Menaquinone biosynthesis in Acinetobacter bohemicus

Class: Quinol/quinone metabolism. Proteins placed by automatic annotation (unreviewed entries).

Sub-pathway: menaquinol from 1,4-dihydroxy-2-naphthoate
Step 2 of 2: demethylmenaquinone methyltransferase (EC 2.1.1.163); 2-methoxy-6-polyprenyl-1,4-benzoquinol methylase (EC 2.1.1.201). Genes: ubiE (SAMN05444586_1002253, A0A1I6PRG6)
  a 2-demethylmenaquinol + S-adenosyl-L-methionine = a menaquinol + S-adenosyl-L-homocysteine + H(+) [RHEA:42640]
  a 2-methoxy-6-(all-trans-polyprenyl)benzene-1,4-diol + S-adenosyl-L-methionine = a 5-methoxy-2-methyl-3-(all-trans-polyprenyl)benzene-1,4-diol + S-adenosyl-L-homocysteine + H(+) [RHEA:28286]

Not placed at a step:
Member: 1,4-dihydroxy-2-naphthoyl-CoA synthase (EC 4.1.3.36). Genes: menB (SAMN05444586_10089, A0A1I6SMH6)
  2-succinylbenzoyl-CoA + H(+) = 1,4-dihydroxy-2-naphthoyl-CoA + H2O [RHEA:26562]
